EMBL GEMs Pasteurella bettyae CCUG 2042: Alanine and Aspartate Metabolism
Organism: Pasteurella bettyae CCUG 2042
8 reactions and 8 genes.
The model file names no subsystems; reactions are grouped by the subsystem or pathway that their identifiers have in BiGG, VMH, KEGG or MetaCyc, so a group may be only a fragment of its pathway.

1. Alanine racemase (ALAR), EC 5.1.1.1
   L-Alanine <=> D-Alanine  (cytosol)
   Genes: WP_005758949.1

2. L-alanine transaminase (ALATA_L), EC 2.6.1.2
   2-Oxoglutarate + L-Alanine <=> L-Glutamate + Pyruvate  (cytosol)
   Genes: WP_005761857.1

3. Aspartate transaminase (ASPTA), EC 2.6.1.1
   2-Oxoglutarate + L-Aspartate <=> L-Glutamate + Oxaloacetate  (cytosol)
   Genes: WP_040596180.1

4. Aspartate semialdehyde dehydrogenase  irreversible (ASADi), EC 1.2.1.11
   4-Phospho-L-aspartate + H+ + NADPH => L-Aspartate 4-semialdehyde + NADP+ + Phosphate  (cytosol)
   Genes: WP_005760889.1

5. L-asparaginase (ASNNpp), EC 3.5.1.38
   L-Asparagine + H2O => L-Aspartate + Ammonium  (periplasm)
   Genes: WP_040596196.1

6. L-asparaginase (ASNN), EC 3.5.1.38
   L-Asparagine + H2O => L-Aspartate + Ammonium  (cytosol)
   Genes: WP_040596196.1

7. Asparagine synthetase (ASNS2), EC 6.3.1.1
   L-Aspartate + ATP + Ammonium => AMP + L-Asparagine + H+ + Diphosphate  (cytosol)
   Genes: WP_005759603.1

8. L-aspartase (ASPT), EC 4.3.1.1
   L-Aspartate => Fumarate + Ammonium  (cytosol)
   Genes: WP_005759045.1 or WP_005761797.1

Genes: WP_005758949.1, WP_005761857.1, WP_005760889.1, WP_040596196.1, WP_005759603.1, WP_005759045.1, WP_005761797.1, WP_040596180.1